Organism: Bradyrhizobium manausense. Proteins placed by automatic annotation (unreviewed entries).

Member: anhydro-N-acetylmuramic acid kinase (EC 2.7.1.170). Genes: anmK (AOQ71_09525, A0A0R3DZT9)
  1,6-anhydro-N-acetyl-beta-muramate + ATP + H2O = N-acetyl-D-muramate 6-phosphate + ADP + H(+) [RHEA:24952]

Pathway: peptidoglycan recycling (cell wall biogenesis) in Bradyrhizobium manausense.
